Organism: Rhodococcus oxybenzonivorans. Proteins placed by automatic annotation (unreviewed entries).

Sub-pathway: N(2)-acetyl-L-ornithine from L-glutamate
Step 1 of 4: amino-acid N-acetyltransferase (EC 2.3.1.1); glutamate N-acetyltransferase (EC 2.3.1.35). Genes: argJ (CBI38_13080, A0A2S2BUW1)
  L-glutamate + acetyl-CoA = N-acetyl-L-glutamate + CoA + H(+) [RHEA:24292]
  N(2)-acetyl-L-ornithine + L-glutamate = N-acetyl-L-glutamate + L-ornithine [RHEA:15349]
Step 2 of 4: acetylglutamate kinase (EC 2.7.2.8). Genes: argB (CBI38_13085, A0A2S2BUV8)
  N-acetyl-L-glutamate + ATP = N-acetyl-L-glutamyl 5-phosphate + ADP [RHEA:14629]
Step 3 of 4: N-acetyl-gamma-glutamyl-phosphate reductase (EC 1.2.1.38). Genes: argC (CBI38_13075, A0A2S2BUS0)
  N-acetyl-L-glutamate 5-semialdehyde + phosphate + NADP(+) = N-acetyl-L-glutamyl 5-phosphate + NADPH + H(+) [RHEA:21588]
Step 4 of 4: acetylornithine transaminase (EC 2.6.1.11). Genes: argD (CBI38_13090, A0A2S2BUY6)
  N(2)-acetyl-L-ornithine + 2-oxoglutarate = N-acetyl-L-glutamate 5-semialdehyde + L-glutamate [RHEA:18049]

Sub-pathway: carbamoyl phosphate from bicarbonate
Step 1 of 1: carbamoyl-phosphate synthase (glutamine-hydrolyzing) (EC 6.3.5.5). Genes: carA (CBI38_15980, A0A2S2BW81)
  hydrogencarbonate + L-glutamine + 2 ATP + H2O = carbamoyl phosphate + L-glutamate + 2 ADP + phosphate + 2 H(+) [RHEA:18633]
  L-glutamine + H2O = L-glutamate + NH4(+) [RHEA:15889]
Step 1 of 1: carbamoyl-phosphate synthase (glutamine-hydrolyzing) (EC 6.3.5.5); carbamoyl-phosphate synthase (ammonia) (EC 6.3.4.16). Genes: carB (CBI38_15975, A0A2S2BWE2)
  hydrogencarbonate + L-glutamine + 2 ATP + H2O = carbamoyl phosphate + L-glutamate + 2 ADP + phosphate + 2 H(+) [RHEA:18633]
  hydrogencarbonate + NH4(+) + 2 ATP = carbamoyl phosphate + 2 ADP + phosphate + 2 H(+) [RHEA:18029]

Sub-pathway: L-arginine from L-ornithine and carbamoyl phosphate
Step 2 of 3: argininosuccinate synthase (EC 6.3.4.5). Genes: argG (CBI38_13105, A0A2S2BUS2)
  L-citrulline + L-aspartate + ATP = 2-(N(omega)-L-arginino)succinate + AMP + diphosphate + H(+) [RHEA:10932]
Step 3 of 3: argininosuccinate lyase (EC 4.3.2.1). Genes: argH (CBI38_13110, A0A2S2BV22)
  2-(N(omega)-L-arginino)succinate = fumarate + L-arginine [RHEA:24020]

Not placed at a step:
Other members. Genes: argR (CBI38_13100, A0A2S2BUP8)

Pathway: L-arginine biosynthesis (amino-acid biosynthesis) in Rhodococcus oxybenzonivorans.
